L-serine biosynthesis in Glarea lozoyensis 74030

Class: Amino-acid biosynthesis. Proteins placed by automatic annotation (unreviewed entries).

Sub-pathway: L-serine from 3-phospho-D-glycerate
Step 1 of 3: phosphoglycerate dehydrogenase (EC 1.1.1.95); 2-oxoglutarate reductase (EC 1.1.1.399). Genes: M7I_2336 (H0EIH8)
  (2R)-3-phosphoglycerate + NAD(+) = 3-phosphooxypyruvate + NADH + H(+) [RHEA:12641]
  (R)-2-hydroxyglutarate + NAD(+) = 2-oxoglutarate + NADH + H(+) [RHEA:49612]
Step 2 of 3: phosphoserine transaminase (EC 2.6.1.52). Genes: M7I_0091 (H0ECF4)
  O-phospho-L-serine + 2-oxoglutarate = 3-phosphooxypyruvate + L-glutamate [RHEA:14329]
  4-(phosphooxy)-L-threonine + 2-oxoglutarate = (R)-3-hydroxy-2-oxo-4-phosphooxybutanoate + L-glutamate [RHEA:16573]

Not placed at a step:
Other members. Genes: M7I_6662 (H0EV68)
